Organism: Lonicera japonica
Source: MapMan bin assignment (PLAZA 5.0)

Genes assigned to this bin (8):
Lj2A30G108 Lj3A807T52 Lj4A714T41 Lj5P72T12 Lj6C666T4 Lj7A485T32 Lj9A678T39 Lj9P512T51

MapMan bin: Phytohormone action > cytokinin > perception and signal transduction > signal transducer (AHP)
Identifier: 11.4.2.2
Parent bin: Phytohormone action > cytokinin > perception and signal transduction
